L-asparagine biosynthesis in Castor canadensis

Class: Amino-acid biosynthesis. Proteins placed by automatic annotation (unreviewed entries).

Sub-pathway: L-asparagine from L-aspartate (L-Gln route)
Step 1 of 1: asparagine synthase (glutamine-hydrolyzing) (EC 6.3.5.4). Genes: Asns (A0A8B7TYU1)
  L-aspartate + L-glutamine + ATP + H2O = L-asparagine + L-glutamate + AMP + diphosphate + H(+) [RHEA:12228]
